Pathway: Valine, leucine and isoleucine biosynthesis - Rubripirellula lacrimiformis
KEGG pathway rlc00290
Organism: Rubripirellula lacrimiformis (Prokaryotes > Bacteria > Planctomycetota > Rubripirellula)
Genes are placed on KEGG's reference pathway by orthology. The organism may not use every step.
Only part of this genome's gene assignments is listed here.
Class: Metabolism > Amino acid metabolism

## Valine/isoleucine biosynthesis, pyruvate => valine / 2-oxobutanoate => isoleucine (module M00019, complete in this genome)
(1) Pyruvate => (S)-2-Acetolactate. (S)-2-Acetolactate + CO2 <=> 2 Pyruvate (R00226, EC 2.2.1.6). Catalysed by acetolactate synthase I/II/III large subunit: ilvB1 (K227x_63060), alsS (K227x_63870); acetolactate synthase I/III small subunit: ilvH (K227x_16290).
(2) (S)-2-Acetolactate <=> 3-Hydroxy-3-methyl-2-oxobutanoic acid (R05071, EC 1.1.1.86). Catalysed by ketol-acid reductoisomerase: ilvC (K227x_16280).
(3) 3-Hydroxy-3-methyl-2-oxobutanoic acid <=> (R)-2,3-Dihydroxy-3-methylbutanoate. (R)-2,3-Dihydroxy-3-methylbutanoate + NADP+ <=> 3-Hydroxy-3-methyl-2-oxobutanoic acid + NADPH + H+ (R04440, EC 1.1.1.86). Catalysed by ketol-acid reductoisomerase: ilvC.
Alternative to steps 2-3: (S)-2-Acetolactate => (R)-2,3-Dihydroxy-3-methylbutanoate. (R)-2,3-Dihydroxy-3-methylbutanoate + NADP+ <=> (S)-2-Acetolactate + NADPH + H+ (R04439, EC 1.1.1.86). Catalysed by ketol-acid reductoisomerase: ilvC.
(4) (R)-2,3-Dihydroxy-3-methylbutanoate => 3-Methyl-2-oxobutanoic acid. (R)-2,3-Dihydroxy-3-methylbutanoate <=> 3-Methyl-2-oxobutanoic acid + H2O (R04441, EC 4.2.1.9). Catalysed by dihydroxy-acid dehydratase: ilvD_1 (K227x_11460).
(5) 3-Methyl-2-oxobutanoic acid => L-Valine. L-Valine + 2-Oxoglutarate <=> 3-Methyl-2-oxobutanoic acid + L-Glutamate (R01214, EC 2.6.1.42). Catalysed by branched-chain amino acid aminotransferase: ilvE (K227x_20140), K227x_50690.
(6) New starting compound: 2-Oxobutanoate => (S)-2-Aceto-2-hydroxybutanoate. Pyruvate + 2-Oxobutanoate <=> (S)-2-Aceto-2-hydroxybutanoate + CO2 (R08648, EC 2.2.1.6). Catalysed by acetolactate synthase I/II/III large subunit: ilvB1, alsS; acetolactate synthase I/III small subunit: ilvH.
(7) (S)-2-Aceto-2-hydroxybutanoate <=> (R)-3-Hydroxy-3-methyl-2-oxopentanoate (R05069, EC 1.1.1.86). Catalysed by ketol-acid reductoisomerase: ilvC.
(8) (R)-3-Hydroxy-3-methyl-2-oxopentanoate <=> (R)-2,3-Dihydroxy-3-methylpentanoate. (R)-2,3-Dihydroxy-3-methylpentanoate + NADP+ <=> (R)-3-Hydroxy-3-methyl-2-oxopentanoate + NADPH + H+ (R05068, EC 1.1.1.86). Catalysed by ketol-acid reductoisomerase: ilvC.
(9) (R)-2,3-Dihydroxy-3-methylpentanoate => (S)-3-Methyl-2-oxopentanoic acid. (R)-2,3-Dihydroxy-3-methylpentanoate <=> (S)-3-Methyl-2-oxopentanoic acid + H2O (R05070, EC 4.2.1.9). Catalysed by dihydroxy-acid dehydratase: ilvD_1.
(10) (S)-3-Methyl-2-oxopentanoic acid => L-Isoleucine. L-Isoleucine + 2-Oxoglutarate <=> (S)-3-Methyl-2-oxopentanoic acid + L-Glutamate (R02199, EC 2.6.1.42). Catalysed by branched-chain amino acid aminotransferase: ilvE, K227x_50690.

## Leucine biosynthesis, 2-oxoisovalerate => 2-oxoisocaproate (module M00432, complete in this genome)
(1) 3-Methyl-2-oxobutanoic acid + Acetyl-CoA => alpha-Isopropylmalate. alpha-Isopropylmalate + CoA <=> Acetyl-CoA + 3-Methyl-2-oxobutanoic acid + H2O (R01213, EC 2.3.3.13). Catalysed by 2-isopropylmalate synthase: leuA_1 (K227x_09280), leuA_2 (K227x_49750).
(2) alpha-Isopropylmalate <=> (2R,3S)-3-Isopropylmalate. alpha-Isopropylmalate <=> 2-Isopropylmaleate + H2O (R03968, EC 4.2.1.33). Catalysed by 3-isopropylmalate/(R)-2-methylmalate dehydratase large subunit: leuC1 (K227x_02920); 3-isopropylmalate/(R)-2-methylmalate dehydratase small subunit: leuD1 (K227x_02930). Then: (2R,3S)-3-Isopropylmalate <=> 2-Isopropylmaleate + H2O (R04001, EC 4.2.1.33). Catalysed by 3-isopropylmalate/(R)-2-methylmalate dehydratase large subunit: leuC1; 3-isopropylmalate/(R)-2-methylmalate dehydratase small subunit: leuD1.
(3) (2R,3S)-3-Isopropylmalate => 4-Methyl-2-oxopentanoate. (2R,3S)-3-Isopropylmalate + NAD+ <=> (2S)-2-Isopropyl-3-oxosuccinate + NADH + H+ (R04426, EC 1.1.1.85). Catalysed by 3-isopropylmalate dehydrogenase: leuB_1 (K227x_18550), leuB_2 (K227x_46490). Then: 4-Methyl-2-oxopentanoate + CO2 <=> (2S)-2-Isopropyl-3-oxosuccinate (R01652). Non-enzymatic.

## Isoleucine biosynthesis, pyruvate => 2-oxobutanoate (module M00535, partly present)
(1) Pyruvate => (R)-2-Methylmalate. Reaction R07399.
(2) (R)-2-Methylmalate => 2-Methylmaleate. (R)-2-Methylmalate <=> 2-Methylmaleate + H2O (R03896, EC 4.2.1.35). Catalysed by 3-isopropylmalate/(R)-2-methylmalate dehydratase large subunit: leuC1; 3-isopropylmalate/(R)-2-methylmalate dehydratase small subunit: leuD1.
(3) 2-Methylmaleate => D-erythro-3-Methylmalate. 2-Methylmaleate + H2O <=> D-erythro-3-Methylmalate (R03898, EC 4.2.1.35). Catalysed by 3-isopropylmalate/(R)-2-methylmalate dehydratase large subunit: leuC1; 3-isopropylmalate/(R)-2-methylmalate dehydratase small subunit: leuD1.
(4) D-erythro-3-Methylmalate => 2-Oxobutanoate. 2-Oxobutanoate + CO2 + NADH + H+ <=> D-erythro-3-Methylmalate + NAD+ (R00994, EC 1.1.1.85). Catalysed by 3-isopropylmalate dehydrogenase: leuB_1, leuB_2.

## Further reactions
L-Threonine => 2-Oxobutanoate. L-Threonine <=> 2-Oxobutanoate + Ammonia (R00996, EC 4.3.1.19). Catalysed by threonine dehydratase: ilvA (K227x_22260), tdcB (K227x_32020).
3-Methyl-2-oxobutanoic acid <=> L-Valine. L-Valine + Pyruvate <=> 3-Methyl-2-oxobutanoic acid + L-Alanine (R01215, EC 2.6.1.66). Catalysed by valine--pyruvate aminotransferase: avtA (K227x_12330).
L-Leucine <=> 4-Methyl-2-oxopentanoate. L-Leucine + 2-Oxoglutarate <=> 4-Methyl-2-oxopentanoate + L-Glutamate (R01090, EC 2.6.1.42). Catalysed by branched-chain amino acid aminotransferase: ilvE, K227x_50690.

## Modules complete in this genome
Valine/isoleucine biosynthesis, pyruvate => valine / 2-oxobutanoate => isoleucine (M00019)
Isoleucine biosynthesis, threonine => 2-oxobutanoate => isoleucine (M00570)
Leucine biosynthesis, 2-oxoisovalerate => 2-oxoisocaproate (M00432)
